L-proline degradation into L-glutamate in Capnocytophaga leadbetteri

Class: Amino-acid degradation. Proteins placed by automatic annotation (unreviewed entries).

Sub-pathway: L-glutamate from L-proline
Step 2 of 2: L-glutamate gamma-semialdehyde dehydrogenase (EC 1.2.1.88). Genes: pruA (CGC53_02085, A0A250F7W1)
  L-glutamate 5-semialdehyde + NAD(+) + H2O = L-glutamate + NADH + 2 H(+) [RHEA:30235]
